TRNA-queuosine biosynthesis in Nesterenkonia sandarakina

Class: tRNA modification. Proteins placed by automatic annotation (unreviewed entries).

Member: tRNA-guanosine(34) preQ1 transglycosylase (EC 2.4.2.29). Genes: tgt (BCL67_101303, A0A2T0YTT0), tgt (HNR11_002501, A0A7Z0EAB2)
  7-aminomethyl-7-carbaguanine + guanosine(34) in tRNA = 7-aminomethyl-7-carbaguanosine(34) in tRNA + guanine [RHEA:24104]
